EMBL GEMs Virgibacillus soli PL205: Nitrogen metabolism
Organism: Virgibacillus soli PL205
5 reactions and 1 gene.
The model file names no subsystems; reactions are grouped by the subsystem or pathway that their identifiers have in BiGG, VMH, KEGG or MetaCyc, so a group may be only a fragment of its pathway.

- Ubiquinol-8 [cytosol] + Nitrate [periplasm] => Ubiquinone-8 [cytosol] + H2O [periplasm] + Nitrite [periplasm]. Nitrate reductase (Ubiquinol-8), no gene assigned.
- 3 Ubiquinol-8 [cytosol] + 2 H+ [periplasm] + Nitrite [periplasm] => 3 Ubiquinone-8 [cytosol] + 2 H2O [periplasm] + Ammonium [periplasm]. Nitrite Reductase (Ubiquinole-8, periplasm), no gene assigned.
- 3 Menaquinol 8 [cytosol] + 2 H+ [periplasm] + Nitrite [periplasm] => 3 Menaquinone 8 [cytosol] + 2 H2O [periplasm] + Ammonium [periplasm]. Nitrite Reductase (Menaquinole-8, periplasm), no gene assigned.
- NADH + 2 Nitric oxide + 2 O2 => H+ + NAD+ + 2 Nitrate in the cytosol. Nitric oxide dioxygenase (EC 1.14.12.17), encoded by WP_057987474.1.
- NADPH + 2 Nitric oxide + 2 O2 => H+ + NADP+ + 2 Nitrate in the cytosol. Nitric oxide dioxygenase (EC 1.14.12.17), encoded by WP_057987474.1.